Organism: Coffea canephora
Source: MapMan bin assignment (PLAZA 5.0)

Substrate adaptor of SCF E3 ubiquitin ligase complex (2):
Cc06_g13030, Cc11_g07690

Regulator protein (1):
Cc10_g15270

MapMan bin: External stimuli response > light > UV-A/blue light > zeitlupe-mediated photoperception
Identifier: 26.1.2.3
Parent bin: External stimuli response > light > UV-A/blue light
Child terms with annotated genes: External stimuli response > light > UV-A/blue light > zeitlupe-mediated photoperception > substrate adaptor of SCF E3 ubiquitin ligase complex (ADO) (2); External stimuli response > light > UV-A/blue light > zeitlupe-mediated photoperception > regulator protein (GIGANTEA) (1)
